Organism: Acer truncatum
Source: MapMan bin assignment (PLAZA 5.0)

A1 (17):
Atru.chr5.125, Atru.chr10.1702, Atru.chr10.1703, Atru.chr13.2489, Atru.chr5.124, Atru.chr10.1046, Atru.chr9.1240, Atru.chr3.1665, Atru.chr5.1038, Atru.chr5.649, Atru.chr13.2501, Atru.chr10.1047, Atru.chr13.2487, Atru.chr6.2818, Atru.chr3.2683, Atru.chr5.1575, Atru.chr6.2774

A2 (9):
Atru.chr3.409, Atru.chr10.650, Atru.chr5.1444, Atru.chr10.2178, Atru.chr10.2177, Atru.chr3.408, Atru.chr12.763, Atru.chr12.741, Atru.chr13.2636

C (4):
Atru.chr3.2896, Atru.chr2.1712, Atru.chr3.4230, Atru.chr6.1810

D (12):
Atru.chr3.912, Atru.chr2.2293, Atru.chr6.685, Atru.chr7.2420, Atru.chr5.379, Atru.chr1.3675, Atru.chr4.2918, Atru.chr9.1511, Atru.chr2.112, Atru.chr3.3868, Atru.chr7.1143, Atru.chr1.2993

MapMan bin: Lipid metabolism > lipid degradation > phospholipase activities
Identifier: 5.7.2
Parent bin: Lipid metabolism > lipid degradation
Child terms with annotated genes: Lipid metabolism > lipid degradation > phospholipase activities > phospholipase A1 activities (17); Lipid metabolism > lipid degradation > phospholipase activities > phospholipase A2 activities (9); Lipid metabolism > lipid degradation > phospholipase activities > phospholipase C activities (4); Lipid metabolism > lipid degradation > phospholipase activities > phospholipase D activities (12)
